Organism: Saccharicrinis fermentans DSM 9555 = JCM 21142. Proteins placed by automatic annotation (unreviewed entries).

Member: alpha,alpha-trehalose-phosphate synthase (UDP-forming) (EC 2.4.1.15). Genes: JCM21142_72606 (W7Y6P7)
  D-glucose 6-phosphate + UDP-alpha-D-glucose = alpha,alpha-trehalose 6-phosphate + UDP + H(+) [RHEA:18889]

Pathway: trehalose biosynthesis (glycan biosynthesis) in Saccharicrinis fermentans DSM 9555 = JCM 21142.
